A KEGG organism pathway
Organism: Eulemur rufifrons (Bennett's brown lemur) (Eukaryotes > Animals > Mammals > Primates)
Projected from a reference pathway through KEGG orthologs, so not all of it need apply to this organism.
Only part of this genome's gene assignments is listed here.

[Interactions and regulation (reference wiring, genes placed by orthology)]
* Key: -> activation, -| inhibition, => induced expression, =| repressed expression, --- binding, -+- dissociation, ..> indirect effect, -/- lost interaction, ... state change.
* TLR2 -> NFKB1/RELA
* NFKB1/RELA => TNF
* TLR4 -> NFKB1/RELA
* IFNG -> IFNGR1/IFNGR2
* IFNGR1/IFNGR2 -> STAT1
* STAT1 => TBX21
* TBX21 -| IL4; IL5 (expression)
* TBX21 => IL12RB2
* IL12RB2 -> STAT4
* IL12RB2 => IL18R1/IL18RAP (indirect effect)
* STAT4 => IL2
* IL18R1/IL18RAP -> JUN; NFKB1/RELA (indirect effect)
* JUN => IFNG
* NFKB1/RELA => IFNG
* IL18 -> IL18R1/IL18RAP
* NFKB1/RELA => IL12A/IL12B
* IL12A/IL12B -> IL12RB2
* TGFB1/TGFB2/TGFB3 -> SMAD2/SMAD3 (indirect effect)
* IL6 -> STAT3 (indirect effect)
* STAT3 => IL21
* IL21 -> IL21R
* IL21R -> STAT3
* STAT3 -> IL23R (indirect effect)
* IL23R -> STAT3
* STAT3 => RORC; RORA
* RORA => IL17A/IL17F; IL22
* RORC => IL17A/IL17F; IL22
* FOXP3 -| RORC
* IL23A -> IL23R
* IL4 -> IL4R
* IL4R -> STAT6
* STAT6 => IL10
* MAF => IL4
* NFATC1 => IL4
* TGFB1/TGFB2/TGFB3 -> FOXP3 (indirect effect)

[Genes]
* NFKB1 (138394013): nuclear factor NF-kappa-B p105 subunit [K02580]
* TNF (138395379): tumor necrosis factor superfamily, member 2 [K03156]
* NFATC1 (138383435): nuclear factor of activated T-cells, cytoplasmic 1 [K04446]
* JUN (138389557): transcription factor AP-1 [K04448]
* SMAD2 (138383299): mothers against decapentaplegic homolog 2 [K04500]
* IL1B (138399932): interleukin 1 beta [K04519]
* IFNG (138396723): interferon gamma [K04687]
* STAT3 (138392149): signal transducer and activator of transcription 3 [K04692]
* RELA (138385332): transcription factor p65 [K04735]
* IL12RB2 (138389588): interleukin 12 receptor beta-2 [K05064]
* IL23R (138389587): interleukin 23 receptor [K05065]
* IL4R (138394625): interleukin 4 receptor [K05071]
* IL21R (138394063): interleukin 21 receptor [K05075]
* IFNGR1 (138395265): interferon gamma receptor 1 [K05132]
* IFNGR2 (138387854): interferon gamma receptor 2 [K05133]
* IL18R1 (138399918): interleukin 18 receptor 1 [K05173]
* IL18RAP (138399436): interleukin 18 receptor accessory protein [K05174]
* IL6 (138376969): interleukin 6 [K05405]
* IL12A (138386539): interleukin 12A [K05406]
* IL12B (138393163): interleukin 12B [K05425]
* IL23A (138396903): interleukin 23 subunit alpha [K05426]
* IL5 (138393023): interleukin 5 [K05428]
* IL2 (138398898): interleukin 2 [K05429]
* IL4 (138393025): interleukin 4 [K05430]
* IL21 (138399046): interleukin 21 [K05434]
* IL13 (138393024): interleukin 13 [K05435]
* IL10 (138375686): interleukin 10 [K05443]
* IL22 (138397140): interleukin 22 [K05445]
* IL18 (138384787): interleukin 18 [K05482]
* IL17A (138395737): interleukin 17A [K05489]
* IL17F (138395941): interleukin 17F [K05494]
* RORA (138392477): RAR-related orphan receptor alpha [K08532]
* RORC (138390821): RAR-related orphan receptor gamma [K08534]
* MAF (138373792): transcription factor Maf [K09035]
* TLR2 (138398593): toll-like receptor 2 [K10159]
* TLR4 (138387524): toll-like receptor 4 [K10160]
* FOXP3 (138378171): forkhead box P3 [K10163]
* NOD2 (138402078): nucleotide-binding oligomerization domain-containing protein 2 [K10165]
* TBX21 (138391512): T-box protein 21 [K10166]
* STAT1 (138396299): signal transducer and activator of transcription 1 [K11220]
* STAT4 (138383983): signal transducer and activator of transcription 4 [K11222]
* STAT6 (138397362): signal transducer and activator of transcription 6 [K11225]
* TGFB1 (138374428): transforming growth factor beta-1 [K13375]
* TGFB2 (138375722): transforming growth factor beta-2 [K13376]
* TGFB3 (138380743): transforming growth factor beta-3 [K13377]
* SMAD3 (138392131): mothers against decapentaplegic homolog 3 [K23605]

The pathway described above: Inflammatory bowel disease - Eulemur rufifrons (Bennett's brown lemur)
KEGG pathway eruf05321
Class: Human Diseases > Immune disease

Inflammatory bowel disease (IBD), which includes Crohn disease (CD) and ulcerative colitis (UC), is characterized by chronic inflammation of the gastrointestinal tract due to environmental and genetic factors, infectious microbes, and the dysregulated immune system. Although many environmental factors (for example, geographic locations, smoking, etc.) affect the development of IBD, the most crucial might be the luminal (external) environment of the epithelial cells. There are pathogens that are found in increasing frequency in IBD. The microbial components such as flagellin, peptidoglycan, and lipopolysaccharide are recognized by receptors such as toll-like receptors (TLRs) and nucleotide-binding oligomerization domain (NOD) proteins, and also by antigen-presenting cells (APCs) in genetically susceptible host. The TLR recognition triggers the activation of NF-kappaB, leading to an inflammatory response. APC-expressed gene NOD2 has been associated with Crohn disease. In case of mutations of NOD2, negative regulation of IL-12 production is reduced with the stimulation of muramyl dipeptide (MDP), leading to CD. In addition, the APC mediates the differentiation of naive T cells into effector T cells (Th1, Th17, Th2) and natural killer T (NKT) cells. Th1 and Th17 cells produce high levels of IFN-gamma and IL-17, -22, respectively, both of which promote CD. In contrast, Th2 cells produce IL-4, -5, -10, which together with IL-13 from NKT induce UC.
